Folate Metabolism in Leucothrix mucor DSM 2157
Subsystem of EMBL GEMs Leucothrix mucor DSM 2157, a genome-scale metabolic model of Leucothrix mucor DSM 2157. It holds 10 reactions and 15 genes.
The model file names no subsystems; reactions are grouped by the subsystem or pathway that their identifiers have in BiGG, VMH, KEGG or MetaCyc, so a group may be only a fragment of its pathway.

1. Dihydrofolate reductase (DHFOR2)
   7,8-Dihydrofolate + Nicotinamide adenine dinucleotide phosphate <=> Nicotinamide adenine dinucleotide phosphate - reduced + Folate  (cytosol)
   Genes: WP_022952583.1

2. Glycolaldehyde dehydrogenase (GCALDD), EC 1.2.1.21
   Glycolaldehyde + H2O + Nicotinamide adenine dinucleotide => Glycolate + 2 H+ + Nicotinamide adenine dinucleotide - reduced  (cytosol)
   Genes: WP_022952222.1 or WP_022953183.1

3. Aminomethyltransferase (FOMETRi), EC 2.1.2.10
   5-Formyltetrahydrofolate + H+ => H2O + 5,10-Methenyltetrahydrofolate  (cytosol)
   Genes: WP_022950825.1 or WP_022953306.1

4. Methenyltetrahydrofolate cyclohydrolase (MTHFC), EC 3.5.4.9
   H2O + 5,10-Methenyltetrahydrofolate <=> 10-Formyltetrahydrofolate + H+  (cytosol)
   Genes: WP_022950956.1 or WP_022952420.1

5. Formyltetrahydrofolate deformylase (FTHFD), EC 3.5.1.10
   10-Formyltetrahydrofolate + H2O => Formate + H+ + 5,6,7,8-Tetrahydrofolate  (cytosol)
   Genes: WP_022953592.1

6. Formate-tetrahydrofolate ligase (FTHFLi), EC 6.3.4.3
   ATP + Formate + 5,6,7,8-Tetrahydrofolate => 10-Formyltetrahydrofolate + ADP + Phosphate  (cytosol)
   Genes: WP_022952420.1

7. Glycine Cleavage System (GLYCL), EC 2.1.2.10
   Glycine + Nicotinamide adenine dinucleotide + 5,6,7,8-Tetrahydrofolate => CO2 + 5,10-Methylenetetrahydrofolate + Nicotinamide adenine dinucleotide - reduced + Ammonium  (cytosol)
   Genes: (WP_022951870.1 and WP_022952935.1 and WP_022952936.1 and WP_022952937.1) or (WP_022951870.1 and WP_022952935.1 and WP_022952936.1 and WP_022953306.1)

8. Methylenetetrahydrofolate dehydrogenase (NADP) (MTHFD), EC 1.5.1.5
   5,10-Methylenetetrahydrofolate + Nicotinamide adenine dinucleotide phosphate <=> 5,10-Methenyltetrahydrofolate + Nicotinamide adenine dinucleotide phosphate - reduced  (cytosol)
   Genes: WP_022950956.1

9. Tetrahydrofolate aminomethyltransferase (THFAT), EC 2.1.2.10
   H2O + 5,10-Methenyltetrahydrofolate => 5-Formyltetrahydrofolate + H+  (cytosol)
   Genes: WP_026744573.1

10. 5 10 methylenetetrahydrofolatereductase  NADPH (MTHFR3), EC 1.5.1.20
   2 H+ + 5,10-Methylenetetrahydrofolate + Nicotinamide adenine dinucleotide phosphate - reduced => 5-Methyltetrahydrofolate + Nicotinamide adenine dinucleotide phosphate  (cytosol)
   Genes: WP_022950414.1 or WP_022950567.1

Genes: WP_022952583.1, WP_022950825.1, WP_022953306.1, WP_022953592.1, WP_022952420.1, WP_022952222.1, WP_022953183.1, WP_022951870.1, WP_022952935.1, WP_022952936.1, WP_022952937.1, WP_022950956.1, WP_022950414.1, WP_022950567.1, WP_026744573.1